Organism: Ceratophyllum demersum
Source: MapMan bin assignment (PLAZA 5.0)

Cystathionine gamma-synthase (2):
CDE02G0445, CDE09G0505

Cystathionine beta-lyase (1):
CDE06G0603

MapMan bin: Amino acid metabolism > biosynthesis > aspartate family > aspartate-derived amino acids > methionine > transsulfuration pathway
Identifier: 4.1.2.2.6.1
Parent bin: Amino acid metabolism > biosynthesis > aspartate family > aspartate-derived amino acids > methionine
Child terms with annotated genes: Amino acid metabolism > biosynthesis > aspartate family > aspartate-derived amino acids > methionine > transsulfuration pathway > cystathionine gamma-synthase (2); Amino acid metabolism > biosynthesis > aspartate family > aspartate-derived amino acids > methionine > transsulfuration pathway > cystathionine beta-lyase (1)
